Regulon: LOC103873824 targets
Species: Brassica rapa
Database: PlantRegMap

Genes with the motif in their promoter (1400):
LOC103859745, LOC103838170, LOC103867834, LOC103846091, LOC103852279, LOC103852780, LOC103835246, LOC103834362, LOC103870476, LOC103850223, LOC103835806, LOC103833665, LOC103839165, LOC103861887, LOC103841529, LOC103840996, LOC103849902, LOC103837779, LOC103854759, LOC103869621, LOC103861742, LOC103833107, LOC103871106, LOC103869813, LOC103873996,
LOC103847562, LOC103859348, LOC103843605, LOC103843452, LOC103833402, LOC103875270, LOC103865398, LOC103869764, LOC103861511, LOC103827671, LOC103866201, LOC103837186, LOC103842048, LOC103870358, LOC103834424, LOC103852630, LOC103856130, LOC103828460, LOC103868206, LOC103831285, LOC103851667, LOC103872833, LOC103869538, LOC103874433, LOC103874226,
LOC103842395, LOC103848100, LOC103837355, LOC103857873, LOC103846105, LOC103866311, LOC103865074, LOC103858706, LOC103850968, LOC103865173, LOC103856024, LOC103872817, LOC103848737, LOC103832502, LOC103858748, LOC103872085, LOC103870937, LOC103872289, LOC103833379, LOC103857455, LOC103870988, LOC103869815, LOC103834070, LOC103852087, LOC103838315,
LOC103867469, LOC103832317, LOC103854101, LOC103848377, LOC103840334, LOC103865253, LOC103828982, LOC103853376, LOC103855114, LOC103861797, LOC103833697, LOC103862466, LOC103830727, LOC103851898, LOC103871326, LOC103845526, LOC103851227, LOC103865554, LOC103864611, LOC103862401, LOC103865460, LOC103862411, LOC103845896, LOC103865589, LOC103864726,
LOC103873451, LOC103827743, LOC103845214, LOC103836191, LOC103851147, LOC103839159, LOC103858595, LOC103842246, LOC103864543, LOC103834097, LOC103836471, LOC103841520, LOC103847520, LOC103871309, LOC103858898, LOC103863757, LOC103856887, LOC103865383, LOC103851704, LOC103830275, LOC103856923, LOC103835417, LOC103850465, LOC103856184, LOC103830916,
LOC103867693, LOC103873352, LOC103867447, LOC103865073, LOC103836470, LOC103861834, LOC103865254, LOC103832972, LOC103873778, LOC103865010, LOC103839177, LOC103828768, LOC103862691, LOC103862975, TRNAA-CGC, LOC103843545, LOC103874212, LOC103875321, LOC103858978, LOC103857914, LOC103862183, LOC103872513, LOC103872134, LOC103842586, LOC103853384,
LOC103845077, LOC103865224, LOC103867911, LOC103848061, LOC103857689, LOC103837882, LOC103873016, LOC103848855, LOC103853634, LOC103856417, LOC103867625, LOC103856383, LOC103844412, LOC103842108, LOC103851980, LOC103830573, LOC103867173, LOC103872457, LOC103869510, LOC103845432, LOC103832370, LOC103855729, LOC103836578, LOC103851981, LOC103875445,
LOC103848577, LOC103842693, LOC103866539, LOC103872471, LOC103831864, LOC103860802, LOC103833546, LOC103837753, LOC103839486, LOC103838991, LOC103833946, LOC103864137, LOC103867030, LOC103843222, LOC103866568, LOC103860359, LOC103843572, LOC103874737, LOC103841987, LOC103852989, LOC103865511, LOC103853904, LOC103873685, LOC103869021, LOC103827510,
LOC103860919, LOC103844496, LOC103865792, LOC103871549, LOC103873318, LOC103827912, LOC103838048, LOC103834300, LOC103874590, LOC103831329, LOC103867815, LOC103832074, LOC103855711, LOC103852251, LOC103861790, LOC103857238, LOC103867800, LOC103846109, LOC103874887, LOC103845032, LOC103870061, LOC103841703, LOC103832664, LOC103832407, LOC103844705,
LOC103851758, TRNAR-UCG, LOC103838299, LOC103843098, LOC103828540, LOC103865135, LOC103849171, LOC103851915, LOC103856928, LOC103852250, LOC103829914, LOC103870851, LOC103865983, LOC103853255, LOC103839096, LOC103840880, LOC103831575, LOC103840157, LOC103874781, LOC103844874, LOC103860146, LOC103838213, LOC103863324, LOC103833724, LOC103841725,
LOC103867364, LOC103850918, LOC103857387, LOC103855858, LOC103840123, LOC103869806, LOC103869878, LOC103848611, LOC103873422, LOC103846532, LOC103846094, LOC103843422, LOC103863116, LOC103871698, LOC103871024, LOC103852280, LOC103855824, LOC103830435, LOC103829516, LOC103855029, LOC103841495, LOC103855439, LOC103856458, LOC103869404, LOC103860205,
LOC103867238, LOC103846014, LOC103854230, LOC103834844, LOC103835404, LOC103855521, LOC103861079, LOC103840453, LOC103841105, LOC103870529, LOC103858691, LOC103836843, LOC103862889, LOC103844916, LOC103837759, LOC103839014, LOC103829131, LOC103873962, LOC103861952, LOC103868694, LOC103851922, LOC103856048, LOC103843835, LOC103827819, LOC103859629,
LOC103841544, LOC103834356, LOC103849600, LOC103829705, LOC103868822, LOC103854375, LOC103870955, LOC103836126, LOC103830364, LOC103831735, LOC103867631, LOC103847474, LOC103867110, LOC103844993, LOC103852371, LOC103863713, LOC103841524, LOC103848348, LOC103850950, TRNAK-UUU, LOC103861153, LOC103873051, LOC103853548, LOC103830072, LOC103852723,
LOC103855313, LOC103831569, LOC103835245, LOC103851365, LOC103859163, LOC103869237, LOC103835093, LOC103854008, LOC103853655, LOC103847227, LOC103836480, LOC103841431, LOC103854708, TRNAK-CUU, LOC103843642, LOC103845742, LOC103857692, LOC103847480, LOC103869789, LOC103832865, LOC103832034, LOC103873699, LOC103850938, LOC103844573, LOC103851826,
LOC103872872, TRNAC-GCA, LOC103837885, LOC103872480, LOC103828024, LOC103845390, LOC103839447, LOC103831345, LOC103867470, LOC103827891, LOC103864162, LOC103828507, LOC103840868, LOC103829380, LOC103834856, LOC103839676, LOC103836949, LOC103862342, LOC103866245, LOC103864706, LOC103868343, LOC103868009, LOC103863045, LOC103855716, LOC103851793,
LOC103854411, LOC103858903, LOC103828185, LOC103835336, LOC103831420, LOC103872805, LOC103860141, LOC103868900, LOC103858121, LOC103836882, LOC103841424, LOC103846593, LOC103848260, LOC103861572, LOC103873108, LOC103860749, LOC103862331, LOC103860163, LOC103862351, LOC103830342, LOC103873204, LOC103874858, LOC103839643, LOC103864996, LOC103851992,
LOC103848244, LOC103862653, LOC103828428, LOC103873867, LOC103830626, LOC103857088, LOC103869161, LOC103847031, LOC103870309, LOC103854656, LOC103866170, LOC103875052, LOC103863089, LOC103845992, LOC103831342, LOC103860067, LOC103866714, LOC103854835, LOC103838775, TRNAD-GUC, LOC103836040, LOC103839435, LOC103834012, LOC103850316, LOC103845639,
LOC103847636, LOC103862528, LOC103827731, LOC103873416, LOC103829379, LOC103843485, LOC103837976, LOC103833030, LOC103858974, LOC103841312, LOC103859515, LOC103844386, LOC103857060, LOC103859093, LOC103829007, LOC103850344, LOC103830319, LOC103838632, LOC103834360, LOC103830395, LOC103830446, LOC103873824, LOC103868182, LOC103851951, LOC103868308,
LOC103859593, LOC103842391, LOC103837049, LOC103856922, LOC103864664, LOC103856231, LOC103836302, LOC103853412, LOC103849840, LOC103851612, LOC103831660, LOC103833936, LOC103860184, LOC103872699, LOC103867893, LOC103864982, LOC103831443, LOC103831418, LOC103843559, LOC103852471, LOC103852088, LOC103872540, LOC103874527, LOC103865230, LOC103838398,
LOC103859701, TRNAP-AGG, LOC103845451, LOC103836314, LOC103870356, LOC103843768, LOC103861379, LOC103863978, LOC103862972, LOC103859298, LOC103859893, LOC103851953, LOC103867960, LOC103872147, LOC103849612, LOC103831390, LOC103836249, LOC103850845, LOC103832261, LOC103828966, LOC103852642, LOC103874010, LOC103860726, LOC103831429, LOC103850979,
LOC103870460, LOC103845945, LOC103848391, LOC103867796, LOC103834071, LOC103858291, LOC103869800, LOC103832693, LOC103853094, LOC103849437, LOC103832225, LOC103870247, LOC103828972, LOC103837820, LOC103849271, LOC103874467, LOC103838750, LOC103837901, LOC103872737, LOC103858450, LOC103829008, LOC103850761, LOC103866481, LOC103855861, LOC103864515,
LOC103829818, LOC103841021, LOC103836227, LOC103851863, LOC103843316, LOC103853407, LOC103863517, LOC103851579, LOC103849921, LOC103845329, LOC103846123, LOC103865657, LOC103844117, LOC103831149, LOC103841881, LOC103842724, LOC103831512, LOC103875267, LOC103858926, LOC103865790, TRNAQ-UUG, LOC103867614, LOC103851224, LOC103855434, LOC103845529,
LOC103865468, LOC103836702, LOC103859043, LOC103846556, LOC103855384, LOC103844804, LOC103857715, LOC103872604, LOC103835057, LOC103832267, LOC103837390, LOC103859041, LOC103837559, LOC103840757, LOC103851167, LOC103842294, LOC103839078, LOC103833005, LOC103872453, LOC103846093, LOC103837385, LOC103834734, LOC103827845, LOC103854425, LOC103838892,
TRNAL-CAG, LOC103831174, LOC103865474, LOC103838143, LOC103874686, LOC103873472, LOC103854558, LOC103863270, LOC103856830, LOC103851655, LOC103834291, LOC103871176, LOC103843371, LOC103852896, LOC103873976, LOC103874817, LOC103827880, TRNAR-ACG, LOC103841177, LOC103847174, LOC103851260, LOC103829322, LOC103873265, LOC103829623, LOC103833498,
LOC103850604, LOC103843492, LOC103859349, LOC103855382, LOC103828844, LOC103847537, LOC103873009, LOC103849283, LOC103856814, LOC103862994, LOC103871965, LOC103836497, LOC103859350, LOC103838095, LOC103850220, LOC103831809, LOC103853800, LOC103830374, LOC103828913, LOC103837760, LOC103870377, LOC103845403, LOC103854699, LOC103865379, LOC103839010,
LOC103866557, LOC103870389, LOC103867910, LOC103849939, LOC103863927, LOC103874685, LOC103840925, LOC103873064, LOC103843224, LOC103830614, LOC103836670, LOC103842003, LOC103843727, LOC103846740, LOC103828896, LOC103828236, LOC103862831, LOC103833569, LOC103837780, LOC103833267, LOC103830009, LOC103867252, LOC103860574, LOC103831828, LOC103852678,
LOC103859735, LOC103841957, LOC103875164, LOC103829263, LOC103866000, LOC103865136, LOC103873938, LOC103850070, LOC103839288, LOC103838297, LOC103864577, LOC103839355, TRNAG-UCC, LOC103865964, LOC103843931, LOC103854328, LOC103871190, LOC103866172, LOC103833473, LOC103865396, LOC103865132, LOC103854543, LOC103858807, LOC103832695, LOC103838019,
LOC103835263, LOC103833217, LOC103840116, LOC103870532, LOC103844085, LOC103840881, LOC103871542, LOC103831350, LOC103846408, LOC103835099, LOC103875071, LOC103848261, LOC103834308, LOC103828314, LOC103833407, LOC103854573, LOC103839024, LOC103859343, LOC103856677, LOC103874432, LOC103859085, LOC103833237, LOC103868512, LOC103850962, LOC103833426,
LOC103829327, LOC103851666, LOC103868357, LOC103862876, LOC103841640, LOC103865689, LOC103828765, LOC103872971, LOC103859009, LOC103849659, LOC103866222, LOC103862814, LOC103830785, LOC103832715, LOC103839947, LOC103829624, LOC103831513, LOC103831482, LOC103838086, LOC103861446, LOC103865427, LOC103830937, LOC103866482, LOC103840627, LOC103830637,
LOC103855095, LOC103835233, LOC103846222, LOC103866251, LOC103838382, LOC103874824, LOC103846423, LOC103873535, LOC103851923, LOC103870458, LOC103839310, LOC103838319, LOC103851566, LOC103861490, LOC103857954, LOC103868773, LOC103839750, TRNAV-CAC, LOC103860465, LOC103871500, LOC103872317, LOC103839773, LOC103869234, LOC103846997, LOC103846845,
LOC103854322, LOC103850018, LOC103859288, LOC103845010, LOC103831190, LOC103830355, LOC103859900, LOC103874884, LOC103867846, LOC103863975, LOC103847948, LOC103846441, LOC103871670, LOC103844545, LOC103870904, LOC103856410, TRNAY-GUA, LOC103834617, LOC103831503, LOC103847585, LOC103846421, LOC103869994, LOC103858078, LOC103830240, LOC103868096,
LOC103845788, LOC103834513, LOC103875444, LOC103859287, LOC103856295, LOC103848285, LOC103856152, LOC103865436, LOC103869723, LOC103852696, LOC103855227, LOC103840473, LOC103839208, LOC103858707, LOC103835035, LOC103851297, LOC103849238, LOC103828834, LOC103843043, LOC103856604, LOC103857003, LOC103863878, LOC103837324, TRNAF-GAA, LOC103841891,
LOC103857602, LOC103846428, LOC103835949, LOC103850506, LOC103836773, LOC103840543, LOC103852958, LOC103872318, LOC103865557, LOC103849427, LOC103844895, LOC103830445, LOC103865478, LOC103872073, LOC103847531, LOC103836055, LOC103874122, LOC103844430, LOC103860582, LOC103842351, LOC103845363, LOC103835798, LOC103860178, LOC103849402, LOC103860773,
LOC103835244, LOC103850532, LOC103858762, LOC103847978, LOC103853732, LOC103872638, LOC103840854, LOC103835238, LOC103864280, LOC103831766, LOC103848768, LOC103844165, LOC103873602, LOC103867843, LOC103868477, LOC103845898, LOC103834474, LOC103867326, LOC103860869, LOC103854601, LOC103874871, LOC103850392, LOC103849638, LOC103838035, LOC103833718,
LOC103869710, LOC103841594, LOC103871707, LOC103833828, LOC103849710, LOC103867355, LOC103854701, LOC103830742, LOC103858820, LOC103869011, LOC103870939, LOC103836095, LOC103862377, LOC103834491, LOC103857414, LOC103834963, LOC103860201, LOC103828045, LOC103845934, LOC103848366, LOC103846220, LOC103847507, LOC103836454, LOC103873982, LOC103835775,
LOC103869449, LOC103874175, LOC103830952, LOC103872472, LOC103845749, LOC103843167, LOC103831417, LOC103857288, LOC103852271, LOC103850635, LOC103864471, LOC103857478, LOC103831744, LOC103857221, LOC103867359, LOC103872751, LOC103873914, LOC103829387, LOC103834638, LOC103835372, LOC103851137, LOC103856001, TRNAM-CAU, LOC103829043, LOC103849450,
LOC103827715, LOC103864438, LOC103858183, LOC103866410, LOC103851571, LOC103836228, LOC103867446, LOC103873937, LOC103872460, LOC103875426, LOC103849836, LOC103857690, LOC103871366, LOC103844542, LOC103834878, LOC103845544, LOC103849734, LOC103861158, LOC103858620, LOC103840068, LOC103840684, LOC103838311, LOC103831727, LOC103869866, LOC103874646,
LOC103835911, LOC103860059, LOC103847067, LOC103835592, LOC103867941, LOC103852426, LOC103868880, LOC103835522, LOC103863355, LOC103840713, LOC103836163, LOC103856912, LOC103831908, LOC103844896, LOC103856977, LOC103860498, LOC103843454, LOC103853386, LOC103846124, LOC103830314, LOC103844216, LOC103874981, LOC103858994, LOC103848134, LOC103869625,
LOC103840869, LOC103847807, LOC103851979, LOC103870173, LOC103841658, LOC103853194, LOC103831455, LOC103851161, LOC103838469, LOC103845519, LOC103837134, LOC103852576, TRNAG-GCC, LOC103866368, LOC103828239, LOC103836412, LOC103856732, LOC103852196, LOC103856835, LOC103873442, LOC103857938, LOC103831419, LOC103849856, LOC103855100, LOC103865395,
LOC103873997, LOC103861160, LOC103832362, LOC103858747, LOC103827844, LOC103842727, LOC103838737, LOC103848213, LOC103845439, LOC103836830, LOC103843553, LOC103851473, LOC103850924, LOC103835017, LOC103834766, LOC103843135, LOC103857479, LOC103838976, LOC103837786, LOC103868630, LOC103834156, LOC103857754, LOC103838949, LOC103845530, LOC103870114,
LOC103833238, LOC103857440, LOC103863997, LOC103873364, LOC103865856, LOC103850907, LOC103862707, LOC103870071, LOC103829885, LOC103828223, LOC103872669, LOC103833630, LOC103874627, LOC103857266, LOC103840725, LOC103857821, LOC103850799, LOC103842080, LOC103870314, LOC103862470, LOC103843476, LOC103868119, LOC103863711, LOC103830398, LOC103842278,
LOC103861632, LOC103838788, LOC103853491, LOC103836866, LOC103856929, LOC103840306, LOC103850712, LOC103843365, LOC103840754, LOC103853378, LOC103841924, LOC103852977, LOC103844183, LOC103844121, LOC103840938, LOC103863179, LOC103851544, LOC103834287, TRNAN-GUU, LOC103864113, LOC103858708, LOC103835794, LOC103864171, LOC103839389, LOC103851169,
LOC103852315, LOC103855456, LOC103870846, LOC103854746, LOC103867633, LOC103858257, LOC103866345, LOC103828392, LOC103845106, LOC103846379, LOC103865361, LOC103841211, LOC103862455, LOC103855963, LOC103874084, LOC103874927, LOC103874109, LOC103871387, LOC103842029, LOC103859642, LOC103868731, LOC103843643, LOC103845885, LOC103830682, LOC103853802,
LOC103854420, LOC103867259, LOC103864349, LOC103828382, LOC103872160, LOC103836679, LOC103874836, LOC103854094, LOC103848452, LOC103834117, LOC103875268, LOC103870308, LOC103843844, LOC103837485, LOC103845198, LOC103845850, LOC103829460, LOC103868397, LOC103842903, LOC103841996, LOC103866569, LOC103857704, LOC103863703, LOC103866706, LOC103858168,
LOC103844850, LOC103836443, LOC103859390, LOC103840411, LOC103843000, LOC103843988, LOC103871008, LOC103847541, LOC103860770, LOC103869812, LOC103843172, LOC103852717, LOC103874534, LOC103846739, LOC103873466, LOC103860137, LOC103854593, LOC103856287, LOC103869284, LOC103837198, LOC103872106, LOC103837330, LOC103839328, LOC103867149, LOC103867452,
LOC103830554, LOC103868751, LOC103857214, LOC103858290, LOC103841046, LOC103857895, LOC103856008, LOC103856043, LOC103859862, LOC103838631, LOC103853478, LOC103846686, LOC103859641, LOC103841838, LOC103836618, LOC103848508, LOC103857098, LOC103852041, LOC103834075, LOC103862893, LOC103854752, LOC103868695, LOC103862346, LOC103875439, LOC103851135,
LOC103837946, LOC103872400, LOC103873779, LOC103866357, LOC103862989, LOC103850402, LOC103852987, LOC103850562, LOC103866955, LOC103843496, LOC103862408, LOC103853394, LOC103864160, LOC103851618, LOC103857317, LOC103828250, LOC103843138, LOC103874765, LOC103862420, LOC103863364, LOC103874892, LOC103835501, LOC103829067, LOC103875076, LOC103828005,
LOC103838355, LOC103845856, LOC103872752, LOC103858233, LOC103863088, LOC103848506, LOC103837145, LOC103870388, LOC103853838, LOC103873719, LOC103872605, LOC103864778, LOC103859445, LOC103855945, LOC103844946, LOC103854493, LOC103829579, LOC103844701, LOC103850745, LOC103848233, LOC103827987, LOC103848752, LOC103846911, LOC103828355, LOC103863809,
LOC103838235, LOC103857958, LOC103833213, LOC103863340, LOC103866323, LOC103854192, LOC103845178, LOC103841659, LOC103840333, LOC103861317, LOC103865310, LOC103873781, LOC103862293, LOC103835773, LOC103851162, LOC103847207, LOC103861525, LOC103843450, LOC103852533, LOC103848545, LOC103842645, LOC103866195, LOC103852816, LOC103844404, LOC103864834,
LOC103859624, LOC103833824, LOC103868269, LOC103848842, LOC103843016, LOC103847517, LOC103850504, LOC103834933, LOC103852653, LOC103873174, LOC103835319, LOC103867840, LOC103846120, LOC103848939, LOC103859631, LOC103861002, LOC103850996, LOC103841599, LOC103868136, LOC103866678, LOC103853787, LOC103838328, LOC103858218, LOC103834864, LOC103874295,
LOC103841678, LOC103867341, LOC103868324, LOC103839043, LOC103841695, LOC103847360, LOC103853714, LOC103855449, LOC103873953, LOC103874361, LOC103836252, LOC103867579, LOC103857609, LOC103832694, LOC103875082, LOC103837606, LOC103861966, LOC103834302, LOC103872371, LOC103844278, LOC103854096, LOC103847798, LOC103868174, LOC103870155, LOC103847626,
LOC103857999, LOC103837768, LOC103841555, LOC103835146, LOC103870512, LOC103848932, LOC103874022, LOC103836732, LOC103858945, LOC103835767, LOC103834845, LOC103874260, LOC103870813, LOC103846714, LOC103849512, LOC103856468, LOC103844866, LOC103851086, LOC103864968, LOC103842689, LOC103856811, LOC103833231, LOC103830928, LOC103831947, LOC103874626,
LOC103829191, LOC103852747, LOC103840598, LOC103852039, LOC103871104, LOC103831436, LOC103869265, LOC103846944, LOC103846983, LOC103840199, LOC103871823, LOC103846158, LOC103871228, LOC103835362, LOC103839415, TRNAW-CCA, LOC103861107, TRNAR-UCU, LOC103873434, LOC103858019, LOC103850760, LOC103839843, LOC103843833, LOC103865356, LOC103839619,
LOC103840538, LOC103841973, LOC103874839, LOC103848802, LOC103843551, LOC103828446, LOC103835873, LOC103843501, LOC103873588, LOC103838455, LOC103851283, LOC103861693, LOC103856850, LOC103847625, TRNAL-UAG, LOC103863891, LOC103856105, LOC103848484, LOC103866254, LOC103833696, LOC103835268, LOC103851562, LOC103856603, LOC103873697, LOC103828959,
LOC103843070, LOC103836555, LOC103873167, LOC103873490, LOC103843499, LOC103874443, LOC103870663, LOC103832283, LOC103835804, LOC103866638, LOC103834950, LOC103833303, LOC103837239, LOC103854069, LOC103864853, LOC103862592, LOC103847208, LOC103850587, LOC103867078, LOC103853509, LOC103834490, LOC103836029, LOC103865139, LOC103853114, LOC103863015,
LOC103856997, LOC103859027, LOC103862651, LOC103848194, LOC103868491, LOC103846713, TRNAS-CGA, LOC103863890, LOC103834280, LOC103865165, LOC103865324, LOC103854974, LOC103870344, LOC103843190, LOC103853149, LOC103854834, LOC103857255, LOC103829334, LOC103836069, LOC103841721, LOC103841597, LOC103874180, LOC103249160, LOC103828224, LOC103863323
